Organism: Neophocaena asiaeorientalis asiaeorientalis. Proteins placed by automatic annotation (unreviewed entries).

Sub-pathway: S-methyl-5-thio-alpha-D-ribose 1-phosphate from S-methyl-5'-thioadenosine (phosphorylase route)
Step 1 of 1: S-methyl-5'-thioadenosine phosphorylase (EC 2.4.2.28). Genes: MTAP (A0A341ATI2)
  S-methyl-5'-thioadenosine + phosphate = 5-(methylsulfanyl)-alpha-D-ribose 1-phosphate + adenine [RHEA:11852]

Sub-pathway: L-methionine from S-methyl-5-thio-alpha-D-ribose 1-phosphate
Step 1 of 6: S-methyl-5-thioribose-1-phosphate isomerase (EC 5.3.1.23). Genes: MRI1 (A0A341D9A8)
  5-(methylsulfanyl)-alpha-D-ribose 1-phosphate = 5-(methylsulfanyl)-D-ribulose 1-phosphate [RHEA:19989]
Step 2 of 6: methylthioribulose 1-phosphate dehydratase (EC 4.2.1.109). Genes: APIP (A0A341C0M4)
  5-(methylsulfanyl)-D-ribulose 1-phosphate = 5-methylsulfanyl-2,3-dioxopentyl phosphate + H2O [RHEA:15549]
Step 3 of 6: acireductone synthase (EC 3.1.3.77). Genes: ENOPH1 (A0A341CJ65), LOC112413390 (A0A341D555)
  5-methylsulfanyl-2,3-dioxopentyl phosphate + H2O = 1,2-dihydroxy-5-(methylsulfanyl)pent-1-en-3-one + phosphate [RHEA:21700]
Step 5 of 6: acireductone dioxygenase (Fe(2+)-requiring) (EC 1.13.11.54); acireductone dioxygenase (Ni(2+)-requiring) (EC 1.13.11.53). Genes: ADI1 (A0A341CFP2)
  1,2-dihydroxy-5-(methylsulfanyl)pent-1-en-3-one + O2 = 4-methylsulfanyl-2-oxobutanoate + formate + 2 H(+) [RHEA:24504]
  1,2-dihydroxy-5-(methylsulfanyl)pent-1-en-3-one + O2 = 3-(methylsulfanyl)propanoate + CO + formate + 2 H(+) [RHEA:14161]

Pathway: L-methionine biosynthesis via salvage pathway (amino-acid biosynthesis) in Neophocaena asiaeorientalis asiaeorientalis.
